Pathway: Sphingolipid metabolism - Rhynchophorus ferrugineus (red palm weevil)
KEGG pathway rfg00600
Organism: Rhynchophorus ferrugineus (red palm weevil) (Eukaryotes > Animals > Insects > Coleoptera)
Projected from a reference pathway through KEGG orthologs, so not all of it need apply to this organism.
Class: Metabolism > Lipid metabolism

## Sphingosine biosynthesis (module M00099, complete in this genome)
Step 1: Palmitoyl-CoA => 3-Dehydrosphinganine. Palmitoyl-CoA + L-Serine <=> 3-Dehydrosphinganine + CoA + CO2 (R01281, EC 2.3.1.50). Catalysed by serine palmitoyltransferase: Spt-I (143193261), 143205246.
Step 2: 3-Dehydrosphinganine => Sphinganine. Sphinganine + NADP+ <=> 3-Dehydrosphinganine + NADPH + H+ (R02978, EC 1.1.1.102). Catalysed by 3-dehydrosphinganine reductase: Kdsr (143197080).
Step 3: Sphinganine => Dihydroceramide. Acyl-CoA + Sphinganine <=> CoA + Dihydroceramide (R06517, EC 2.3.1.291). Catalysed by sphingoid base N-palmitoyltransferase: schlank (143193788).
Step 4: Dihydroceramide => N-Acylsphingosine. Dihydroceramide + 2 Ferrocytochrome b5 + Oxygen + 2 H+ <=> N-Acylsphingosine + 2 Ferricytochrome b5 + 2 H2O (R06519, EC 1.14.19.17). Catalysed by sphingolipid 4-desaturase/C4-monooxygenase: ifc (143193135).
Step 5: N-Acylsphingosine => Sphingosine. N-Acylsphingosine + H2O <=> Fatty acid + Sphingosine (R01494, EC 3.5.1.23). Catalysed by neutral ceramidase: 143196121.

## Sphingosine degradation (module M00100, complete in this genome)
Step 1: Sphingosine => Sphingosine 1-phosphate. Sphingosine + ATP <=> Sphingosine 1-phosphate + ADP (R01926, EC 2.7.1.91). Catalysed by sphingosine kinase: Sk2 (143198566).
Step 2: Sphingosine 1-phosphate => Ethanolamine phosphate. Sphingosine 1-phosphate <=> Ethanolamine phosphate + Hexadecenal (R06516, EC 4.1.2.27). Catalysed by sphinganine-1-phosphate aldolase: Sply (143204140).

## Further reactions
* N-Acylsphingosine => Glucosylceramide. UDP-glucose + N-Acylsphingosine <=> UDP + Glucosylceramide (R01497, EC 2.4.1.80). Catalysed by ceramide glucosyltransferase: GlcT (143196964).
* Dihydroceramide => Sphinganine. Dihydroceramide + H2O <=> Fatty acid + Sphinganine (R06518, EC 3.5.1.23). Catalysed by neutral ceramidase: 143196121.
* Sphinganine => Sphinganine 1-phosphate. ATP + Sphinganine <=> ADP + Sphinganine 1-phosphate (R02976, EC 2.7.1.91). Catalysed by sphingosine kinase: Sk2.
* Sphinganine 1-phosphate => Ethanolamine phosphate. Sphinganine 1-phosphate <=> Ethanolamine phosphate + Hexadecanal (R02464, EC 4.1.2.27). Catalysed by sphinganine-1-phosphate aldolase: Sply.
* Sphinganine 1-phosphate => Sphinganine. Sphinganine 1-phosphate + H2O <=> Sphinganine + Orthophosphate (R06520, EC 3.1.3.4, 3.1.3.-). Catalysed by sphingosine-1-phosphate phosphatase 1: 143199336.
* Phytoceramide => Phytosphingosine. Phytoceramide + H2O <=> Fatty acid + Phytosphingosine (R06528, EC 3.5.1.23). Catalysed by neutral ceramidase: 143196121.
* N-Acylsphingosine => Ceramide 1-phosphate. ATP + N-Acylsphingosine <=> ADP + Ceramide 1-phosphate (R01495, EC 2.7.1.138). Catalysed by ceramide kinase: Cerk (143197169).
* Ceramide 1-phosphate => N-Acylsphingosine. Ceramide 1-phosphate + H2O <=> N-Acylsphingosine + Orthophosphate (R06522, EC 3.1.3.4, 3.1.3.-). Catalysed by sphingosine-1-phosphate phosphatase 1: 143199336.
* Sphingomyelin => N-Acylsphingosine. Sphingomyelin + H2O <=> N-Acylsphingosine + Choline phosphate (R02541, EC 3.1.4.12). Catalysed by sphingomyelin phosphodiesterase 2: nSMase (143205023); sphingomyelin phosphodiesterase 4: 143199946.
* N-Acylsphingosine <=> Sphingomyelin. N-Acylsphingosine + Phosphatidylcholine <=> Sphingomyelin + 1,2-Diacyl-sn-glycerol (R08969, EC 2.7.8.27). Catalysed by sphingomyelin synthase / ceramide phosphoethanolamine synthase / phosphatidylethanolamine phospholipase C: 143198975.
* N-Acylsphingosine => Ceramide phosphoethanolamine. Phosphatidylethanolamine + N-Acylsphingosine <=> Ceramide phosphoethanolamine + 1,2-Diacyl-sn-glycerol (R13541, EC 2.7.8.48). Catalysed by sphingomyelin synthase / ceramide phosphoethanolamine synthase / phosphatidylethanolamine phospholipase C: 143198975; ceramide phosphoethanolamine synthase / phosphatidylethanolamine phospholipase C: 143193069.
* Sphingosine => N-Acylsphingosine. Acyl-CoA + Sphingosine <=> CoA + N-Acylsphingosine (R01496, EC 2.3.1.291). Catalysed by sphingoid base N-palmitoyltransferase: schlank.
* Glucosylceramide => N-Acylsphingosine. Glucosylceramide + H2O <=> D-Glucose + N-Acylsphingosine (R01498, EC 3.2.1.45). Catalysed by non-lysosomal glucosylceramidase: 143196523.
* Sphingosine 1-phosphate => Sphingosine. Sphingosine 1-phosphate + H2O <=> Sphingosine + Orthophosphate (R06521, EC 3.1.3.4, 3.1.3.-). Catalysed by sphingosine-1-phosphate phosphatase 1: 143199336.
* D-Glucosylsphingosine => Sphingosine. D-Glucosylsphingosine + H2O <=> D-Glucose + Sphingosine (R13178, EC 3.2.1.45). Catalysed by non-lysosomal glucosylceramidase: 143196523.

## Other genes on the map
* Sap-r (143190124): saposin [K12382]
* 143206517: ganglioside GM2 activator [K12383]

## Modules complete in this genome
* Sphingosine biosynthesis (M00099)
* Sphingosine degradation (M00100)
* Ceramide biosynthesis (M00094)
